Apoptosis - fly - Danaus plexippus (monarch butterfly)
KEGG pathway dpl04214
Organism: Danaus plexippus (monarch butterfly) (Eukaryotes > Animals > Insects > Lepidoptera)
Projected from a reference pathway through KEGG orthologs, so not all of it need apply to this organism.
Class: Cellular Processes > Cell growth and death

Apoptosis, or programmed cell death, is a critical factor in homeostasis in all multicellular organisms, playing a crucial role in removing excess unwanted cells without stimulation of an immune response. Caspases are the central components of the apoptotic response. In Drosophila, Dark promotes activation of the initiator caspase Dronc. Drosophila inhibitor of apoptosis protein 1 (DIAP1) inhibits Dronc and the effector caspases Drice and Dcp-1. RHG family proteins such as Rpr, Hid, Grim, Sickle, and Jafrac-2 promote cell death, in part by disrupting DIAP1's ability to inhibit caspase activity. Proapoptotic proteins such as caspases and RHG proteins are regulated through multiple pathways. The Drosophila steroid hormone ecdysone mediates cell death by controling the up-regulation of a number of proapoptotic genes. Cytotoxic stress such as DNA damage can activate P53, which in turn induces the expression of RHG genes. Eiger can initiate cell death through an IAP-sensitive cell death pathway via JNK signaling. Hid, a member of the RHG family, is negatively regulated by the epidermal growth factor (EGF) receptor-dependent survival signaling and positively regulated by the tumor suppressors Hippo, Salvador, and Warts.

## Interactions and regulation (reference wiring, genes placed by orthology)
* KGM_208114 [NR1H1]/KGM_214137A [NR2B4] induces expression of KGM_205925 [DRONC], KGM_215336 [ELF1_2_4] and KGM_207435 [BR-C].
* KGM_207435 [BR-C] induces expression of KGM_205925 [DRONC] and KGM_213029 [CASP7].
* KGM_215336 [ELF1_2_4] induces expression of KGM_213029 [CASP7].
* KGM_215828 [BUFFY] inhibits KGM_211898B [DNM1L].
* KGM_207324A [EIF2AK3] activates KGM_204843 [ATF4].
* KGM_205925 [DRONC] activates KGM_213029 [CASP7].
* KGM_213029 [CASP7] inhibits KGM_215772 [LMNB], KGM_211607 [EIF5] and KGM_207583 [PARP1].
* KGM_212093 [CASP8] activates KGM_213029 [CASP7].
* KGM_206801 [EGFR] activates KGM_215072 [KRAS].
* KGM_215072 [KRAS] activates KGM_215325 [BRAF].
* KGM_215325 [BRAF] activates KGM_212091B [ERK].
* KGM_209601 [TRAF4] activates KGM_201965 [MAP3K5].
* KGM_201965 [MAP3K5] indirectly activates KGM_213169 [JNK].
* KGM_213169 [JNK] activates KGM_214573 [FOSLN] by phosphorylation.
* KGM_205661 [WGN] activates KGM_202662 [TRAF6].
* KGM_202662 [TRAF6] activates the complex of KGM_200977 [MAP3K7IP2] + KGM_200403 [MAP3K7].
* KGM_200403 [MAP3K7] activates KGM_208786 [MAP2K7] by phosphorylation.
* KGM_208786 [MAP2K7] activates KGM_213169 [JNK] by phosphorylation.

## Genes
* KGM_208114: ecdysone receptor B1 isoform [K14034]
* KGM_214137A: Ultraspiracle [K14030]
* KGM_205925: caspase Nc [K20009; EC 3.4.22.-]
* KGM_215336: transcription factor E74 [K09428]
* KGM_207435: broad-complex isoform Z1 [K02174]
* KGM_213029: caspase-1 [K04397; EC 3.4.22.60]
* KGM_215828: buffy [K20017]
* KGM_211898B: dynamin-1 protein [K17065; EC 3.6.5.5]
* KGM_212421: transmembrane GTPase Marf like protein [K06030; EC 3.6.5.-]
* KGM_216029: Cytochrome C [K08738]
* KGM_201691: peripheral-type benzodiazepine receptor [K05770]
* KGM_201707: peripheral-type benzodiazepine receptor [K05770]
* KGM_204643: apoptosis-inducing factor 1 [K04727; EC 1.-.-.-]
* KGM_211545: apoptosis-inducing factor [K04727; EC 1.-.-.-]
* KGM_203045: Mitochondrial Rho GTPase [K07870; EC 3.6.5.-]
* KGM_214621: survivin-1 [K10586; EC 2.3.2.23]
* KGM_208935: putative peroxiredoxin [K03386; EC 1.11.1.24]
* KGM_207324A: eukaryotic translation initiation factor 2-alpha kinase 3 like protein [K08860; EC 2.7.11.1]
* KGM_204843: activating transcription factor of chaperone [K04374]
* KGM_208208: hypothetical protein [K08669; EC 3.4.21.108]
* KGM_208209A: high temperature requirement protein A2 [K08669; EC 3.4.21.108]
* KGM_212093: caspase-6 [K04398; EC 3.4.22.61]
* KGM_211607: eukaryotic translation initiation factor 5 [K03262]
* KGM_215772: lamin Dm0 isoform 1 [K07611]
* KGM_207583: parp [K24070; EC 2.4.2.30]
* KGM_206801: epidermal growth factor receptor like protein [K04361; EC 2.7.10.1]
* KGM_215072: small G protein ras [K07827]
* KGM_215325: raf kinase effector of Ras [K04365; EC 2.7.11.1]
* KGM_212091B: extracellular regulated MAP kinase [K04371; EC 2.7.11.24]
* KGM_210615: serine-threonine kinase protein [K04412]
* KGM_202281: putative salvador protein [K16686]
* KGM_210718: Serine/threonine-protein kinase LATS1 [K08791; EC 2.7.11.1]
* KGM_209601: putative tnf receptor associated factor [K09848]
* KGM_201965: kinase ASK1 [K04426; EC 2.7.11.25]
* KGM_205661: hypothetical protein [K16679]
* KGM_202662: TRAF6 protein [K03175; EC 2.3.2.27]
* KGM_200403: mitogen-activated protein kinase kinase kinase 7 [K04427; EC 2.7.11.25]
* KGM_200977: TAK1-associated binding protein 2 isoform A [K04404]
* KGM_208786: mkk7 [K04431; EC 2.7.12.2]
* KGM_213169: C-Jun NH2-terminal kinase [K04440; EC 2.7.11.24]
* KGM_214573: Transcription factor kayak [K09031]
* KGM_215820: serine-protein kinase ATM [K04728; EC 2.7.11.1]
* KGM_203254: putative esr1 protein [K06640; EC 2.7.11.1]
